# Secondary metabolism > terpenoids > methylerythritol phosphate (MEP) pathway > 1-deoxy-D-xylulose 5-phosphate synthase (DXS)

Organism: Oryza brachyantha
Source: MapMan bin assignment (PLAZA 5.0)

Genes assigned to this bin (3):
- LOC102700244 (probable 1-deoxy-D-xylulose-5-phosphate synthase, chloroplastic)
- OB07G14330
- LOC102702847 (1-deoxy-D-xylulose-5-phosphate synthase 1, chloroplastic)

Identifier: 9.1.2.2
Parent bin: Secondary metabolism > terpenoids > methylerythritol phosphate (MEP) pathway
